Tetrahydrofolate interconversion in Sulfurimonas paralvinellae

Class: One-carbon metabolism. Proteins placed by automatic annotation (unreviewed entries).

Member: glycine hydroxymethyltransferase (EC 2.1.2.1). Genes: glyA (FM071_06595, A0A7M1BAW5)
  (6R)-5,10-methylene-5,6,7,8-tetrahydrofolate + glycine + H2O = (6S)-5,6,7,8-tetrahydrofolate + L-serine [RHEA:15481]
Member: methylenetetrahydrofolate reductase (NADH) (EC 1.5.1.54); methylenetetrahydrofolate reductase [NAD(P)H] (EC 1.5.1.20). Genes: FM071_08185 (A0A7M1B981)
  (6S)-5-methyl-5,6,7,8-tetrahydrofolate + NAD(+) = (6R)-5,10-methylene-5,6,7,8-tetrahydrofolate + NADH + H(+) [RHEA:19821]
Member: methylenetetrahydrofolate dehydrogenase (NADP(+)) (EC 1.5.1.5); methenyltetrahydrofolate cyclohydrolase (EC 3.5.4.9). Genes: folD (FM071_04670, A0A7M1B7B3)
  (6R)-5,10-methylene-5,6,7,8-tetrahydrofolate + NADP(+) = (6R)-5,10-methenyltetrahydrofolate + NADPH [RHEA:22812]
  (6R)-5,10-methenyltetrahydrofolate + H2O = (6R)-10-formyltetrahydrofolate + H(+) [RHEA:23700]
